L-dopa and L-dopachrome biosynthesis

Organism: Rosa multiflora
Source: RmultifloraCyc enzyme list, placed on PMN pathways by enzyme name (computationally predicted pathway/genome database)

Identifier: PWY-6481
Synonyms: melanin biosynthesis (proximal phase)
Pathway class: Other Biosynthesis
Evidence in the reference record: computational

Reactions in order:
1. L-tyrosine + dioxygen => dopaquinone + H2O (EC 1.14.18.1; MONOPHENOL-MONOOXYGENASE-RXN)
   enzyme: tyrosinase, encoded by RMU_SC0005098.1_G000023
2. dopaquinone => H+ + leucodopachrome (RXN-8483; spontaneous)
3. leucodopachrome + dopaquinone => L-dopachrome + L-dopa (RXN-11369; spontaneous)

Genes (1): RMU_SC0005098.1_G000023
